Glycerophospholipid metabolism in Roseivivax isoporae LMG 25204

Class: Membrane lipid metabolism. Proteins placed by automatic annotation (unreviewed entries).

Member: glycerol-3-phosphate dehydrogenase [NAD(P)(+)] (EC 1.1.1.94); glycerol-3-phosphate dehydrogenase (NAD(+)) (EC 1.1.1.8). Genes: gpsA (RISW2_23605, X7FBT1)
  sn-glycerol 3-phosphate + NAD(+) = dihydroxyacetone phosphate + NADH + H(+) [RHEA:11092]
  sn-glycerol 3-phosphate + NADP(+) = dihydroxyacetone phosphate + NADPH + H(+) [RHEA:11096]
